L-phenylalanine degradation in Acinetobacter higginsii

Class: Amino-acid degradation. Proteins placed by automatic annotation (unreviewed entries).

Other members. Genes: F902_02187 (N9T271)
